MapMan bin: Lipid metabolism > lipid degradation > sphingolipid degradation > ceramidase activities > alkaline ceramidase (ACER)
Species: Eucalyptus grandis
Database: MapMan bin assignment (PLAZA 5.0)
Identifier: 5.7.5.2.2
Parent bin: Lipid metabolism > lipid degradation > sphingolipid degradation > ceramidase activities

Genes assigned to this bin (2):
- LOC104441453 (alkaline ceramidase)
- LOC104456021 (alkaline ceramidase)
